External stimuli response > toxic compounds > arsenic > glutathione-mediated detoxification > class lambda glutathione S-transferase
Solanum tuberosum, MapMan bin assignment (PLAZA 5.0)

Identifier: 26.7.2.3.2
Parent bin: External stimuli response > toxic compounds > arsenic > glutathione-mediated detoxification

Genes assigned to this bin (4):
LOC102603659, LOC102605464, PGSC0003DMG400002018, PGSC0003DMG400037226
